A KEGG organism pathway
Organism: Sporosarcina psychrophila (Prokaryotes > Bacteria > Bacilli > Sporosarcina)
The steps and any description are KEGG's general ones. This genome's genes are matched to them by orthology.

Interactions and regulation (reference wiring, genes placed by orthology):
Key: -> activation, -| inhibition, => induced expression, =| repressed expression, --- binding, -+- dissociation, ..> indirect effect, -/- lost interaction, ... state change.
Sulfate/Thiosulfate is linked to the complex of AZE41_18020 [cysA] + AZE41_18025 [cysW] + AZE41_18030 [cysU] (relation type not given)
Orthophosphate is linked to the complex of pstB + AZE41_03350 [pstA]/AZE41_01725 [pstA] + AZE41_03345 [pstC]/AZE41_01730 [pstC] + AZE41_03340 [pstS]/AZE41_01735 [pstS] (relation type not given)
L-Glutamine is linked to the complex of AZE41_06255 [glnQ] + AZE41_06250 [glnP] + AZE41_06245 [glnH] (relation type not given)
Alkanesulfonate is linked to the complex of AZE41_10485 [ssuB] + AZE41_10490 [ssuC] + AZE41_10495 [ssuA] (relation type not given)
4-Amino-5-hydroxymethyl-2-methylpyrimidine/N-Formyl-4-amino-5-aminomethyl-2-methylpyrimidine is linked to the complex of AZE41_07285 [thiZ] + AZE41_07280 [thiX] + AZE41_07275 [thiY] (relation type not given)
L-Aspartate/L-Glutamate/L-Glutamine is linked to the complex of AZE41_16760 [peb1A] + AZE41_16750 [peb1B]/AZE41_16755 [peb1B] + AZE41_16765 [peb1C] (relation type not given)
Hemine is linked to the complex of AZE41_10355 [hrtA] + AZE41_10360 [hrtB] (relation type not given)
Spermidine/Putrescine is linked to the complex of AZE41_16360 [potA] + AZE41_16365 [potB] + AZE41_16370 [potC] + AZE41_16375 [potD] (relation type not given)
Fe3+ is linked to the complex of AZE41_18005 [afuC]/AZE41_01065 [afuC] + AZE41_18000 [afuB]/AZE41_01070 [afuB] + AZE41_18010 [afuA]/AZE41_01075 [afuA] (relation type not given)
Molybdate is linked to the complex of AZE41_01620 [modC] + AZE41_01615 [modB] + AZE41_01610 [modA] (relation type not given)
L-Cystine is linked to the complex of AZE41_06830 [tcyC]/AZE41_10390 [tcyC] + AZE41_10385 [tcyB]/AZE41_10595 [tcyB]/AZE41_06825 [tcyB] + AZE41_10375 [tcyA]/AZE41_10590 [tcyA]/AZE41_06820 [tcyA] (relation type not given)
L-Cystine is linked to the complex of AZE41_10415 [tcyN] + AZE41_10410 [tcyM] + AZE41_10405 [tcyL] + AZE41_10400 [tcyK] (relation type not given)
Bacitracin is linked to the complex of AZE41_20360 [bceA] + AZE41_20355 [bceB] (relation type not given)
L-Arginine/L-Lysine/L-Histidine is linked to the complex of AZE41_09535 [artP] + AZE41_09530 [artQ] + AZE41_09525 [artR] (relation type not given)
Maltose/Maltodextrin is linked to AZE41_10090 [msmX] (relation type not given)
Betaine/Choline/L-Proline is linked to the complex of AZE41_06785 [proV] + AZE41_06790 [proW] + AZE41_06795 [proX]/AZE41_15830 [proX] (relation type not given)
Betaine/Choline/L-Proline is linked to the complex of AZE41_02295 [opuA]/AZE41_20375 [opuA]/AZE41_21070 [opuA] + AZE41_02300 [opuBD] group (AZE41_02300 [opuBD], AZE41_21055 [opuBD], AZE41_21065 [opuBD], AZE41_20380 [opuBD]) + AZE41_02305 [opuC]/AZE41_20385 [opuC]/AZE41_21060 [opuC] (relation type not given)
Galactose oligosaccharide/Cyclomaltodextrin/Maltodextrin is linked to AZE41_10090 [msmX] (relation type not given)
L-Valine/L-Leucine/L-Isoleucine is linked to the complex of AZE41_05000 [livF] group (AZE41_05000 [livF], AZE41_21100 [livF], AZE41_11415 [livF], AZE41_09645 [livF]) + livG group (livG, AZE41_11420 [livG], AZE41_09640 [livG], AZE41_21105 [livG]) + AZE41_11420 [livG] group (AZE41_11420 [livG], AZE41_04990 [livM], AZE41_21110 [livM], AZE41_09635 [livM]) + AZE41_04985 [livH] group (AZE41_04985 [livH], AZE41_09630 [livH], AZE41_11425 [livH], AZE41_21115 [livH]) + AZE41_04980 [livK] group (AZE41_04980 [livK], AZE41_09625 [livK], AZE41_11435 [livK], AZE41_21120 [livK]) (relation type not given)
Melibiose/Raffinose/Isomaltotriose is linked to the complex of AZE41_10090 [msmX] + AZE41_10060 [msmG] + AZE41_10055 [msmF] + AZE41_10050 [msmE] (relation type not given)
Mannitol/D-Sorbitol is linked to AZE41_10090 [msmX] (relation type not given)
D-Methionine is linked to the complex of AZE41_00395 [metN]/AZE41_04905 [metN]/AZE41_06900 [metN] + AZE41_00390 [metI]/AZE41_04910 [metI]/AZE41_06905 [metI] + AZE41_00385 [metQ] group (AZE41_00385 [metQ], AZE41_04915 [metQ], AZE41_04920 [metQ], AZE41_06910 [metQ]) (relation type not given)
Sucrose/Maltose/alpha,alpha-Trehalose is linked to AZE41_10090 [msmX] (relation type not given)
Oligopeptide is linked to the complex of AZE41_16915 [oppF]/AZE41_14225 [oppF] + AZE41_16920 [oppD]/AZE41_14230 [oppD] + AZE41_16925 [oppC]/AZE41_14235 [oppC] + AZE41_16930 [oppB]/AZE41_14240 [oppB] + AZE41_16935 [oppA]/AZE41_14245 [oppA] (relation type not given)
Nickel(2+) is linked to the complex of AZE41_21175 [nikE] + AZE41_21170 [nikD] + AZE41_21165 [nikC] + AZE41_21160 [nikB] + AZE41_21155 [nikA] (relation type not given)
Cellobiose is linked to AZE41_10090 [msmX] (relation type not given)
alpha-1,5-L-Arabinobiose/alpha-1,5-L-Arabinotriose/alpha-1,5-L-Arabinotetraose is linked to AZE41_10090 [msmX] (relation type not given)
Chitobiose is linked to AZE41_10090 [msmX] (relation type not given)
Manganese is linked to the complex of AZE41_07260 [mntA] + AZE41_07265 [mntB] + AZE41_07270 [mntC] (relation type not given)
Coelichelin/Fe-enterobactin is linked to the complex of AZE41_08385 [fagD] + AZE41_08380 [fepD] + AZE41_08370 [fepC] + AZE41_08375 [fepG] (relation type not given)
Fe(III)hydroxamate is linked to the complex of AZE41_21695 [fhuD] + AZE41_21690 [fhuB] (relation type not given)
D-Glucose/D-Mannose is linked to AZE41_10090 [msmX] (relation type not given)
Adenosine/Inosine/Uridine is linked to the complex of AZE41_15245 [bmpA]/AZE41_17565 [bmpA] + AZE41_15230 [nupC] + AZE41_15240 [nupA] + AZE41_15235 [nupB] (relation type not given)
Zinc cation is linked to the complex of AZE41_13170 [znuC] + AZE41_13165 [znuB] + AZE41_05390 [znuA] (relation type not given)
D-Xylose is linked to AZE41_08465 [xylF] (relation type not given)
AI-2/D-Ribose/D-Xylose is linked to the complex of AZE41_17790 [rbsA]/AZE41_19090 [rbsA] + rbsC/AZE41_19085 [rbsC] + AZE41_08450 [rbsB]/AZE41_19095 [rbsB]/AZE41_17780 [rbsB] (relation type not given)
Biotin is linked to AZE41_01260 [bioY]/AZE41_14260 [bioY] (relation type not given)
Biotin is linked to the complex of AZE41_17550 [ecfT]/AZE41_01590 [ecfT] + cbiO + AZE41_01260 [bioY]/AZE41_14260 [bioY] (relation type not given)
sn-Glycerol 3-phosphate is linked to the complex of AZE41_17665 [ugpC] + AZE41_17655 [ugpE] + AZE41_17660 [ugpA] + AZE41_17650 [ugpB] (relation type not given)

Genes:
AZE41_18035: sulfate transporter subunit [K23163]
AZE41_18030: sulfate ABC transporter permease subunit CysT [K02046]
AZE41_18025: sulfate ABC transporter permease subunit CysW [K02047]
AZE41_18020: sulfate ABC transporter [K02045; EC 7.3.2.3]
AZE41_10495: nitrate ABC transporter substrate-binding protein [K15553]
AZE41_10490: ABC transporter permease [K15554]
AZE41_10485: nitrate/sulfonate/bicarbonate ABC transporter ATP-binding protein [K15555; EC 7.6.2.14]
AZE41_07275: ABC transporter substrate-binding protein [K15598]
AZE41_07280: ABC transporter permease [K15599]
AZE41_07285: ABC transporter ATP-binding protein [K15600]
AZE41_01610: molybdate ABC transporter substrate-binding protein [K02020]
AZE41_01615: molybdenum ABC transporter permease subunit [K02018]
AZE41_01620: ABC transporter [K02017; EC 7.3.2.5]
AZE41_18010: iron ABC transporter substrate-binding protein [K02012]
AZE41_01075: ABC transporter substrate-binding protein [K02012]
AZE41_18000: iron ABC transporter permease [K02011]
AZE41_01070: iron ABC transporter permease [K02011]
AZE41_18005: spermidine/putrescine ABC transporter ATP-binding protein [K02010; EC 7.2.2.7]
AZE41_01065: ABC transporter [K02010; EC 7.2.2.7]
AZE41_16375: spermidine/putrescine ABC transporter substrate-binding protein [K11069]
AZE41_16370: spermidine/putrescine ABC transporter permease [K11070]
AZE41_16365: spermidine/putrescine ABC transporter permease [K11071]
AZE41_16360: spermidine/putrescine ABC transporter ATP-binding protein [K11072; EC 7.6.2.11]
AZE41_06795: glycine/betaine ABC transporter [K02002]
AZE41_15830: glycine/betaine ABC transporter [K02002]
AZE41_06790: glycine/betaine ABC transporter [K02001]
AZE41_06785: glycine betaine/L-proline ABC transporter ATP-binding protein [K02000; EC 7.6.2.9]
AZE41_02305: glycine/betaine ABC transporter substrate-binding protein [K05845]
AZE41_20385: glycine/betaine ABC transporter substrate-binding protein [K05845]
AZE41_21060: glycine/betaine ABC transporter substrate-binding protein [K05845]
AZE41_02300: glycine/betaine ABC transporter [K05846]
AZE41_21055: amino acid ABC transporter permease [K05846]
AZE41_21065: choline ABC transporter permease [K05846]
AZE41_20380: glycine/betaine ABC transporter [K05846]
AZE41_02295: glycine/betaine ABC transporter ATP-binding protein [K05847; EC 7.6.2.9]
AZE41_20375: proline/glycine betaine ABC transporter ATP-binding protein [K05847; EC 7.6.2.9]
AZE41_21070: glycine/betaine ABC transporter ATP-binding protein [K05847; EC 7.6.2.9]
AZE41_10090: sugar ABC transporter ATP-binding protein [K10112; EC 7.5.2.-]
AZE41_10050: ABC transporter substrate-binding protein [K10117]
AZE41_10055: ABC transporter permease [K10118]
AZE41_10060: sugar ABC transporter permease [K10119]
AZE41_08435: sugar ABC transporter substrate-binding protein [K10546]
AZE41_08445: ABC transporter permease [K10547]
AZE41_08440: ABC transporter ATP-binding protein [K10548; EC 7.5.2.-]
AZE41_15245: hypothetical protein [K07335]
AZE41_17565: ABC transporter substrate-binding protein [K07335]
AZE41_15235: branched-chain amino acid ABC transporter permease [K23535]
AZE41_15230: sugar ABC transporter permease [K23536]
AZE41_15240: heme ABC transporter ATP-binding protein [K23537]
AZE41_08450: sugar ABC transporter substrate-binding protein [K10439]
AZE41_19095: LacI family transcriptional regulator [K10439]
AZE41_17780: D-ribose ABC transporter substrate-binding protein [K10439]
AZE41_19085: ribose ABC transporter permease [K10440]
rbsC (AZE41_17785): ribose ABC transporter permease [K10440]
AZE41_17790: D-ribose transporter ATP-binding protein [K10441; EC 7.5.2.7]
AZE41_19090: lantibiotic ABC transporter permease [K10441; EC 7.5.2.7]
AZE41_17795: D-ribose pyranase [K06726; EC 5.4.99.62]
AZE41_08465: D-xylose ABC transporter substrate-binding protein [K10543]
AZE41_17650: glycerol-3-phosphate ABC transporter substrate-binding protein [K05813]
AZE41_17660: glycerol-3-phosphate ABC transporter permease [K05814]
AZE41_17655: glycerol-3-phosphate ABC transporter permease [K05815]
AZE41_17665: glycerol-3-phosphate ABC transporter ATP-binding protein [K05816; EC 7.6.2.10]
AZE41_03340: phosphate ABC transporter substrate-binding protein [K02040]
AZE41_01735: phosphate-binding protein [K02040]
AZE41_03345: phosphate ABC transporter permease subunit PstC [K02037]
AZE41_01730: phosphate ABC transporter permease subunit PstC [K02037]
AZE41_03350: phosphate ABC transporter, permease protein PstA [K02038]
AZE41_01725: phosphate ABC transporter, permease protein PstA [K02038]
pstB (AZE41_03355): phosphate ABC transporter ATP-binding protein [K02036; EC 7.3.2.1]
pstB (AZE41_01720): phosphate ABC transporter ATP-binding protein [K02036; EC 7.3.2.1]
AZE41_06245: amino acid ABC transporter substrate-binding protein [K10036]
AZE41_06250: amino acid ABC transporter permease [K10037]
AZE41_06255: peptide ABC transporter ATP-binding protein [K10038; EC 7.4.2.1]
AZE41_16760: amino acid ABC transporter substrate-binding protein [K10039]
AZE41_16750: glutamine ABC transporter permease [K10040]
AZE41_16755: glutamine ABC transporter permease [K10040]
AZE41_16765: polar amino acid ABC transporter ATP-binding protein [K10041; EC 7.4.2.1]
AZE41_10375: glutamine ABC transporter substrate-bindnig protein [K02424]
AZE41_10590: amino acid ABC transporter substrate-binding protein [K02424]
AZE41_06820: amino acid ABC transporter substrate-binding protein [K02424]
AZE41_10385: ABC transporter permease [K10009]
AZE41_10595: cysteine ABC transporter permease [K10009]
AZE41_06825: cysteine ABC transporter permease [K10009]
AZE41_06830: ectoine/hydroxyectoine ABC transporter ATP-binding protein EhuA [K10010; EC 7.4.2.1]
AZE41_10390: ectoine/hydroxyectoine ABC transporter ATP-binding protein EhuA [K10010; EC 7.4.2.1]
AZE41_10400: amino acid ABC transporter substrate-binding protein [K16957]
AZE41_10405: amino acid ABC transporter permease [K16958]
AZE41_10410: amino acid ABC transporter permease [K16959]
AZE41_10415: amino acid ABC transporter ATP-binding protein [K16960; EC 7.4.2.1]
AZE41_09535: ABC transporter substrate-binding protein [K23059]
AZE41_09530: arginine ABC transporter permease [K17077]
AZE41_09525: peptide ABC transporter ATP-binding protein [K23060; EC 7.4.2.1]
AZE41_04980: ethanolamine utilization protein EutJ [K01999]
AZE41_09625: branched chain amino acid ABC transporter substrate-binding protein [K01999]
AZE41_11435: hypothetical protein [K01999]
AZE41_21120: branched-chain amino acid ABC transporter substrate-binding protein [K01999]
AZE41_04985: ABC transporter permease [K01997]
AZE41_09630: ABC transporter permease [K01997]
AZE41_11425: hypothetical protein [K01997]
AZE41_21115: ABC transporter permease [K01997]
AZE41_11420: hypothetical protein [K01995, K01998]
AZE41_04990: ABC transporter [K01998]
AZE41_21110: amino acid ABC transporter [K01998]
AZE41_09635: branched-chain amino acid ABC transporter permease [K01998]
livG (AZE41_04995): ABC transporter ATP-binding protein [K01995]
AZE41_09640: ABC transporter ATP-binding protein [K01995]
AZE41_21105: ABC transporter ATP-binding protein [K01995]
AZE41_05000: ABC transporter ATP-binding protein [K01996]
AZE41_21100: ABC transporter ATP-binding protein [K01996]
AZE41_11415: ABC transporter ATP-binding protein [K01996]
AZE41_09645: ABC transporter ATP-binding protein [K01996]
AZE41_00385: methionine ABC transporter substrate-binding protein [K02073]
AZE41_04915: methionine ABC transporter substrate-binding protein [K02073]
AZE41_04920: methionine ABC transporter substrate-binding protein [K02073]
AZE41_06910: hypothetical protein [K02073]
AZE41_00390: ABC transporter permease [K02072]
AZE41_04910: methionine ABC transporter permease [K02072]
AZE41_06905: methionine ABC transporter permease [K02072]
AZE41_00395: phosphate ABC transporter ATP-binding protein [K02071]
AZE41_04905: methionine ABC transporter ATP-binding protein [K02071]
AZE41_06900: methionine ABC transporter ATP-binding protein [K02071]
AZE41_16935: peptide ABC transporter substrate-binding protein [K15580]
AZE41_14245: peptide ABC transporter substrate-binding protein [K15580]
AZE41_16930: peptide ABC transporter permease [K15581]
AZE41_14240: peptide ABC transporter permease [K15581]
AZE41_16925: peptide ABC transporter permease [K15582]
AZE41_14235: peptide ABC transporter permease [K15582]
AZE41_16920: peptide ABC transporter ATP-binding protein [K15583]
AZE41_14230: peptide ABC transporter ATP-binding protein [K15583]
AZE41_16915: peptide ABC transporter ATP-binding protein [K10823]
AZE41_14225: peptide ABC transporter ATP-binding protein [K10823]
AZE41_21155: nickel ABC transporter substrate-binding protein [K15584]
AZE41_21160: nickel ABC transporter permease subunit NikB [K15585]
AZE41_21165: nickel ABC transporter permease subunit NikC [K15586]
AZE41_21170: nickel import ATP-binding protein NikD [K15587; EC 7.2.2.11]
AZE41_21175: peptide ABC transporter ATP-binding protein [K10824; EC 7.2.2.11]
AZE41_08385: iron ABC transporter permease [K25286]
AZE41_08380: iron ABC transporter [K23186]
AZE41_08375: iron ABC transporter [K23187]
AZE41_08370: iron dicitrate ABC transporter ATP-binding protein [K23188; EC 7.2.2.17, 7.2.2.-]
AZE41_21695: ferrichrome ABC transporter substrate-binding protein [K23227]
AZE41_21690: iron ABC transporter permease [K23228]
AZE41_07270: manganese ABC transporter substrate-binding protein [K19975]
AZE41_07265: manganese ABC transporter permease [K19976]
AZE41_07260: manganese transporter [K19973; EC 7.2.2.5]
AZE41_05390: adhesin [K09815]
AZE41_13165: metal ABC transporter permease [K09816]
AZE41_13170: zinc ABC transporter ATP-binding protein [K09817; EC 7.2.2.20]
AZE41_01260: BioY family transporter [K03523]
AZE41_14260: BioY family transporter [K03523]
AZE41_17550: cobalt ABC transporter permease [K16785]
AZE41_01590: cobalt ABC transporter permease [K16785]
cbiO (AZE41_01580): energy-coupling factor transporter ATPase [K16786; EC 7.-.-.-]
cbiO (AZE41_01585): energy-coupling factor transporter ATPase [K16787; EC 7.-.-.-]
AZE41_10645: ABC transporter [K11051]
AZE41_10650: ABC transporter [K11050]
AZE41_10360: ABC transporter permease [K09813]
AZE41_10355: hemin ABC transporter ATP-binding protein [K09814; EC 7.6.2.-]
AZE41_20355: cell division protein FtsX [K11632]
AZE41_20360: bacitracin ABC transporter ATP-binding protein [K11631]
AZE41_14920: permease [K20460]
AZE41_14925: hypothetical protein [K20461]
AZE41_14915: bacitracin ABC transporter ATP-binding protein [K20459]
AZE41_17100: cell division protein FtsX [K09811]
AZE41_17105: cell division ATP-binding protein FtsE [K09812]
AZE41_02150: macrolide ABC transporter permease [K16918]
AZE41_02145: ABC transporter ATP-binding protein [K16920]
AZE41_03950: multidrug ABC transporter ATP-binding protein [K18889]
AZE41_11095: multidrug ABC transporter ATP-binding protein [K18889]
AZE41_03955: ABC transporter ATP-binding protein [K18890]
AZE41_11100: multidrug ABC transporter ATP-binding protein [K18890]
AZE41_20060: multidrug ABC transporter permease [K18104; EC 7.6.2.2]
AZE41_11370: multidrug ABC transporter ATP-binding protein [K18887]
AZE41_02900: multidrug ABC transporter ATP-binding protein [K18887]
AZE41_19955: ABC transporter ATP-binding protein [K18887]
AZE41_11365: ABC transporter [K18888]
AZE41_02905: multidrug ABC transporter ATP-binding protein [K18888]
AZE41_19950: multidrug ABC transporter ATP-binding protein [K18888]
AZE41_14660: thiol reductant ABC exporter subunit CydC [K16012]
AZE41_14665: thiol reductant ABC exporter subunit CydD [K16013]
AZE41_01035: ABC transporter ATP-binding protein [K18231]

Compounds on the reference map, across all species:
Orthophosphate; L-Glutamate; D-Glucose; Heme; Manganese; Glycine; Zinc cation; L-Alanine; L-Lysine; L-Aspartate; Glutathione; Sulfate; L-Arginine; L-Glutamine; L-Serine; Copper; L-Ornithine; L-Phenylalanine; Urea; Nitrite; Sucrose; sn-Glycerol 3-phosphate; D-Fructose; Oligopeptide; Dipeptide; Choline; Glycerol; Biotin; D-Ribose; L-Leucine; Putrescine; L-Histidine; myo-Inositol; N-Acetyl-D-glucosamine; L-Proline; L-Amino acid; D-Mannose; Cobalt ion; D-Xylose; L-Valine; Cellobiose; L-Threonine; Maltose; Adenosine; Lactose; Nitrate; Taurine; Riboflavin; L-Arabinose; HCO3-; Nickel; Inosine; Uridine; Spermidine; Thiosulfate; Deoxyguanosine; D-Galacturonate; Lipopolysaccharide; Thiamine; Xylitol; Guanosine; Mannitol; L-Isoleucine; 5-Aminolevulinate; Pectate; Cytidine; Carnitine; L-Cystine; Raffinose; Erythritol; Deoxyuridine; Deoxyadenosine; Betaine; D-Sorbitol; D-Methionine; Phospholipid; Deoxycytidine; Choline sulfate; Cyclomaltodextrin; alpha,alpha-Trehalose; Orthophosphoric monoester; Hydroxyproline; Inositol 1-phosphate; 4-Trimethylammoniobutanoate; 4-Amino-5-hydroxymethyl-2-methylpyrimidine; Sodium cation; Cyanate; D-Allose; Phthalate; Xylobiose; Bacitracin; Chitobiose; Nopaline; D-Rhamnose; Xanthosine; Lipoprotein; Maltotriose; Maltodextrin; Oleandomycin; Isomaltotriose; Digalacturonate; 2-Aminoethylphosphonate; Galactose oligosaccharide; Methyl beta-D-galactoside; (E)-4-(Trimethylammonio)but-2-enoate; Octopine; Ciprofloxacin; Melibiose; Deoxyinosine; Vitamin B12; Fe(III)hydroxamate; Fe(III)dicitrate; Fe-enterobactin; Molybdate; Norfloxacin; Capsular polysaccharide; Lipo-oligosaccharide; Teichoic acid; Hemine; Sparfloxacin; Moxifloxacin; Polymyxin B; Colistin sulfate; Fe2+; Fe3+; Alkanesulfonate; Coelichelin; AI-2; Mannopine; Nickel(2+); N-Formyl-4-amino-5-aminomethyl-2-methylpyrimidine; alpha-1,5-L-Arabinobiose; alpha-1,5-L-Arabinotriose; alpha-1,5-L-Arabinotetraose; Aldotetraouronic acid; Tungstate; D-Galactofuranose; S-Methyl-L-cysteine; Maltotetraose

This pathway is ABC transporters - Sporosarcina psychrophila.
KEGG pathway spsy02010
Class: Environmental Information Processing > Membrane transport

The ATP-binding cassette (ABC) transporters form one of the largest known protein families, and are widespread in bacteria, archaea, and eukaryotes. They couple ATP hydrolysis to active transport of a wide variety of substrates such as ions, sugars, lipids, sterols, peptides, proteins, and drugs. The structure of a prokaryotic ABC transporter usually consists of three components; typically two integral membrane proteins each having six transmembrane segments, two peripheral proteins that bind and hydrolyze ATP, and a periplasmic (or lipoprotein) substrate-binding protein. Many of the genes for the three components form operons as in fact observed in many bacterial and archaeal genomes. On the other hand, in a typical eukaryotic ABC transporter, the membrane spanning protein and the ATP-binding protein are fused, forming a multi-domain protein with the membrane-spanning domain (MSD) and the nucleotide-binding domain (NBD).
